# Photosynthesis > photophosphorylation > photosystem I > PS-I complex > component PsaE

Organism: Triticum aestivum
Source: MapMan bin assignment (PLAZA 5.0)

Genes assigned to this bin (3):
- LOC123105692 (photosystem I reaction center subunit IV, chloroplastic)
- LOC123114022 (photosystem I reaction center subunit IV, chloroplastic)
- LOC123123511 (photosystem I reaction center subunit IV, chloroplastic)

Identifier: 1.1.4.2.5
Parent bin: Photosynthesis > photophosphorylation > photosystem I > PS-I complex
